A KEGG organism pathway
Organism: Planktothrix rubescens (Prokaryotes > Bacteria > Cyanobacteriota > Planktothrix)
Derived from the reference map by orthology, which does not show that the pathway is active here.

Genes:
htpG (PCC7821_02441): Chaperone protein HtpG [K04079]
htpG (PCC7821_02452): Chaperone protein HtpG [K04079]
hspA (PCC7821_01097): Spore protein SP21 [K13993]

This pathway is Protein processing in endoplasmic reticulum - Planktothrix rubescens.
KEGG pathway prun04141
Class: Genetic Information Processing > Folding, sorting and degradation
